Protein neddylation in Fusarium mangiferae

Class: Protein modification. Proteins placed by automatic annotation (unreviewed entries).

Other members. Genes: FMAN_01223 (A0A1L7SLE9), FMAN_12534 (A0A1L7T2W9)
